MapMan bin: Protein homeostasis > protein quality control > cytosolic  Hsp70 chaperone system > nucleotide exchange factor (FES1)
Species: Avicennia marina
Database: MapMan bin assignment (PLAZA 5.0)
Identifier: 19.1.5.3
Parent bin: Protein homeostasis > protein quality control > cytosolic  Hsp70 chaperone system

Genes assigned to this bin (2):
- MSTRG.19074
- MSTRG.10251
